Bacterial secretion system - Flavobacterium nakdongense
KEGG pathway fnd03070
Organism: Flavobacterium nakdongense (Prokaryotes > Bacteria > Bacteroidota > Flavobacterium)
The steps and any description are KEGG's general ones. This genome's genes are matched to them by orthology.
Only part of this genome's gene assignments is listed here.
Class: Environmental Information Processing > Membrane transport

## Genes
secA (RF683_04350): preprotein translocase subunit SecA [K03070; EC 7.4.2.8]
secE (RF683_02480): preprotein translocase subunit SecE [K03073]
secG (RF683_02110): preprotein translocase subunit SecG [K03075]
secY (RF683_08105): preprotein translocase subunit SecY [K03076]
ffh (RF683_02910): signal recognition particle subunit SRP54 [K03106; EC 3.6.5.4]
ftsY (RF683_03040): fused signal recognition particle receptor [K03110]
tatC (RF683_07605): sec-independent protein translocase protein TatC [K03118]
yajC (RF683_07130): preprotein translocase subunit YajC [K03210]
yidC (RF683_04430): YidC/Oxa1 family membrane protein insertase [K03217]
secDF (RF683_07250): SecD/SecF fusion protein [K12257]
RF683_09475: TolC family protein [K12340]
